One subsystem of AGORA2 Eggerthella lenta 1160AFAA, a genome-scale metabolic model of Eggerthella lenta 1160AFAA, version 2.01: 11 reactions and 20 genes.

1. adenylsuccinate lyase, EC 4.3.2.2
   N6-(1,2-Dicarboxyethyl)-AMP <=> AMP + Fumarate  (cytosol)
   Genes: (Eggerthella_lenta_1160AFAABroad.CDS.412 or Eggerthella_lenta_1160AFAABroad.CDS.412_CDS) or (Eggerthella_lenta_1160AFAABroad.CDS.412_CDS or Eggerthella_lenta_1160AFAABroad.CDS.412)
   Rhea 16856; KEGG R01083; MetaNetX MNXR95493

2. adenylosuccinate lyase, EC 4.3.2.2
   (S)-2-[5-Amino-1-(5-phospho-D-ribosyl)imidazole-4-carboxamido]succinate <=> 5-Amino-1-(5-Phospho-D-ribosyl)imidazole-4-carboxamide + Fumarate  (cytosol)
   Genes: (Eggerthella_lenta_1160AFAABroad.CDS.412_CDS or Eggerthella_lenta_1160AFAABroad.CDS.412) or (Eggerthella_lenta_1160AFAABroad.CDS.412 or Eggerthella_lenta_1160AFAABroad.CDS.412_CDS)
   MetaNetX MNXR95494

3. Phosphoribosylaminoimidazolecarboxamide Formyltransferase, EC 2.1.2.3
   10-Formyltetrahydrofolate + 5-Amino-1-(5-Phospho-D-ribosyl)imidazole-4-carboxamide <=> 5-Formamido-1-(5-phospho-D-ribosyl)imidazole-4-carboxamide + 5,6,7,8-Tetrahydrofolate  (cytosol)
   Genes: (Eggerthella_lenta_1160AFAABroad.CDS.2559 or Eggerthella_lenta_1160AFAABroad.CDS.2559_CDS) and (Eggerthella_lenta_1160AFAABroad.CDS.2559_CDS or Eggerthella_lenta_1160AFAABroad.CDS.2559)
   Rhea 22195; KEGG R04560; MetaNetX MNXR95639

4. IMP Cyclohydrolase, EC 2.1.2.3, 3.5.4.10
   Water + IMP <=> 5-Formamido-1-(5-phospho-D-ribosyl)imidazole-4-carboxamide  (cytosol)
   Genes: (Eggerthella_lenta_1160AFAABroad.CDS.2559 or Eggerthella_lenta_1160AFAABroad.CDS.2559_CDS) and (Eggerthella_lenta_1160AFAABroad.CDS.2559 or Eggerthella_lenta_1160AFAABroad.CDS.2559_CDS)
   Rhea 18448; KEGG R01127; MetaNetX MNXR100783

5. Glutamine Phosphoribosyldiphosphate Amidotransferase, EC 2.4.2.14
   L-glutamine + Water + 5-Phospho-alpha-D-ribose 1-diphosphate => L-glutamate + Diphosphate + 5-Phospho-beta-D-ribosylamine  (cytosol)
   Genes: Eggerthella_lenta_1160AFAABroad.CDS.2554_CDS or Eggerthella_lenta_1160AFAABroad.CDS.2554 or Eggerthella_lenta_1160AFAABroad.CDS.3098_CDS or Eggerthella_lenta_1160AFAABroad.CDS.3098
   Rhea 14908; KEGG R01072; MetaNetX MNXR100287

6. phosphoribosylglycinamide synthetase, EC 6.3.4.13
   ATP + Glycine + 5-Phospho-beta-D-ribosylamine => ADP + N1-(5-Phospho-D-ribosyl)glycinamide + proton + hydrogenphosphate  (cytosol)
   Genes: Eggerthella_lenta_1160AFAABroad.CDS.674 or Eggerthella_lenta_1160AFAABroad.CDS.674_CDS
   MetaNetX MNXR69784

7. phosphoribosylglycinamide formyltransferase, irreversible, EC 2.1.2.2
   10-Formyltetrahydrofolate + N1-(5-Phospho-D-ribosyl)glycinamide => N2-Formyl-N1-(5-phospho-D-ribosyl)glycinamide + proton + 5,6,7,8-Tetrahydrofolate  (cytosol)
   Genes: (Eggerthella_lenta_1160AFAABroad.CDS.2556 or Eggerthella_lenta_1160AFAABroad.CDS.2556_CDS) or (Eggerthella_lenta_1160AFAABroad.CDS.2556_CDS or Eggerthella_lenta_1160AFAABroad.CDS.2556)
   MetaNetX MNXR2551

8. Phosphoribosylformylglycinamidine Synthase, EC 6.3.5.3
   ATP + N2-Formyl-N1-(5-phospho-D-ribosyl)glycinamide + L-glutamine + Water => ADP + 2-(Formamido)-N1-(5-phospho-D-ribosyl)acetamidine + L-glutamate + proton + hydrogenphosphate  (cytosol)
   Genes: (Eggerthella_lenta_1160AFAABroad.CDS.404 or Eggerthella_lenta_1160AFAABroad.CDS.404_CDS) and unknown gene and (Eggerthella_lenta_1160AFAABroad.CDS.404_CDS or Eggerthella_lenta_1160AFAABroad.CDS.404)
   MetaNetX MNXR103165

9. phosphoribosylaminoimidazole synthase, EC 6.3.3.1
   ATP + 2-(Formamido)-N1-(5-phospho-D-ribosyl)acetamidine => ADP + 5-amino-1-(5-phospho-D-ribosyl)imidazole + 2 proton + hydrogenphosphate  (cytosol)
   Genes: (Eggerthella_lenta_1160AFAABroad.CDS.2555 or Eggerthella_lenta_1160AFAABroad.CDS.2555_CDS) or (Eggerthella_lenta_1160AFAABroad.CDS.2555_CDS or Eggerthella_lenta_1160AFAABroad.CDS.2555)
   MetaNetX MNXR103157

10. Phosphoribosylaminoimidazole carboxylase, EC 4.1.1.21
   5-amino-1-(5-phospho-D-ribosyl)imidazole + ATP + Bicarbonate => 5-amino-1-(5-phospho-D-ribosyl)imidazole-4-carboxylate + ADP + proton + hydrogenphosphate  (cytosol)
   Genes: unknown gene and (Eggerthella_lenta_1160AFAABroad.CDS.656_CDS or Eggerthella_lenta_1160AFAABroad.CDS.656)
   MetaNetX MNXR79878

11. phosphoribosylaminoimidazolesuccinocarboxamide synthase, EC 6.3.2.6
   5-amino-1-(5-phospho-D-ribosyl)imidazole-4-carboxylate + L-aspartate + ATP => (S)-2-[5-Amino-1-(5-phospho-D-ribosyl)imidazole-4-carboxamido]succinate + ADP + proton + hydrogenphosphate  (cytosol)
   Genes: (Eggerthella_lenta_1160AFAABroad.CDS.407 or Eggerthella_lenta_1160AFAABroad.CDS.407_CDS) or (Eggerthella_lenta_1160AFAABroad.CDS.2555 or Eggerthella_lenta_1160AFAABroad.CDS.2555_CDS)
   MetaNetX MNXR103158

Genes: Eggerthella_lenta_1160AFAABroad.CDS.412, Eggerthella_lenta_1160AFAABroad.CDS.412_CDS, Eggerthella_lenta_1160AFAABroad.CDS.2559, Eggerthella_lenta_1160AFAABroad.CDS.2559_CDS, Eggerthella_lenta_1160AFAABroad.CDS.656_CDS, Eggerthella_lenta_1160AFAABroad.CDS.656, Eggerthella_lenta_1160AFAABroad.CDS.2556, Eggerthella_lenta_1160AFAABroad.CDS.2556_CDS, Eggerthella_lenta_1160AFAABroad.CDS.2554_CDS, Eggerthella_lenta_1160AFAABroad.CDS.2554, Eggerthella_lenta_1160AFAABroad.CDS.3098_CDS, Eggerthella_lenta_1160AFAABroad.CDS.3098, Eggerthella_lenta_1160AFAABroad.CDS.674, Eggerthella_lenta_1160AFAABroad.CDS.674_CDS, Eggerthella_lenta_1160AFAABroad.CDS.2555, Eggerthella_lenta_1160AFAABroad.CDS.2555_CDS, Eggerthella_lenta_1160AFAABroad.CDS.407, Eggerthella_lenta_1160AFAABroad.CDS.407_CDS, Eggerthella_lenta_1160AFAABroad.CDS.404, Eggerthella_lenta_1160AFAABroad.CDS.404_CDS

Subsystem: Purine synthesis